Pyridoxal phosphate biosynthesis in Dissulfurispira thermophila T55J

Genome GCF_014701235.1 (Other_Bacteria); 4 of 8 orthologous groups present.

- PdxB, 4-phosphoerythronate dehydrogenase (COG1052; EC 1.1.1.290): JTV28_RS12005 (WP_203472565.1, 322 aa)
- dxs, Deoxyxylulose-5-phosphate synthase (COG1154; EC 2.2.1.7): JTV28_RS10710 (WP_203472333.1, 662 aa)
- pdxA, 4-hydroxy-L-threonine phosphate dehydrogenase PdxA (COG1995; EC 1.1.1.262): JTV28_RS08585 (WP_203471946.1, 316 aa)
- pdxJ, Pyridoxine 5'-phosphate synthase PdxJ (COG0854; EC 2.6.99.2): JTV28_RS05470 (WP_203473586.1, 238 aa)
Not found in this genome: pdxK (COG2240), pdxH (COG0259), SNZ1 (COG0214), SNZ2 (COG0311)
